Organism: Parasphingopyxis lamellibrachiae. Proteins placed by automatic annotation (unreviewed entries).

Sub-pathway: heme O from protoheme
Step 1 of 1: heme o synthase (EC 2.5.1.141). Genes: ctaB (DFR46_2516, A0A3D9FI46)
  heme b + (2E,6E)-farnesyl diphosphate + H2O = Fe(II)-heme o + diphosphate [RHEA:28070]

Pathway: heme O biosynthesis (porphyrin-containing compound metabolism) in Parasphingopyxis lamellibrachiae.
